# External stimuli response > toxic compounds > arsenic

Organism: Chara braunii
Source: MapMan bin assignment (PLAZA 5.0)

External stimuli response > toxic compounds > arsenic > vacuolar sequestration (2):
CBR_g37475, CBR_g9052

Identifier: 26.7.2
Parent bin: External stimuli response > toxic compounds
Child terms with annotated genes: External stimuli response > toxic compounds > arsenic > vacuolar sequestration (2)
